One subsystem of AGORA2 Paeniclostridium sordellii R30684, a genome-scale metabolic model of Paeniclostridium sordellii R30684, version 2.01: 9 reactions and 8 genes.
Reactions are grouped by the subsystem they have in other AGORA2 strains.

1. 3,4-Dihydroxy-2-butanone-4-phosphate synthase, EC 4.1.99.12
   D-ribulose 5-phosphate(2-) → 3,4-dihydroxy-2-butanone 4-phosphate + Formate + H+  (cytoplasm)
   Genes: Paeniclostridium_sordellii_R30684__.RAST.CDS.168 and Paeniclostridium_sordellii_R30684__.RAST.CDS.168
   MetaNetX MNXR26412

2. riboflavin synthase, EC 2.5.1.9
   4-(1-D-Ribitylamino)-5-aminouracil + 3,4-dihydroxy-2-butanone 4-phosphate → 6,7-Dimethyl-8-(1-D-ribityl)lumazine + 2 H2O + phosphate  (cytoplasm)
   Genes: Paeniclostridium_sordellii_R30684__.RAST.CDS.169
   MetaNetX MNXR82301

3. riboflavin synthase, EC 2.5.1.9
   2 6,7-Dimethyl-8-(1-D-ribityl)lumazine → 4-(1-D-Ribitylamino)-5-aminouracil + Riboflavin  (cytoplasm)
   Genes: Paeniclostridium_sordellii_R30684__.RAST.CDS.167
   MetaNetX MNXR84099

4. Riboflavin Kinase, EC 2.7.1.26
   ATP + Riboflavin → ADP + FMN + H+  (cytoplasm)
   Genes: Paeniclostridium_sordellii_R30684__.RAST.CDS.1708 and Paeniclostridium_sordellii_R30684__.RAST.CDS.1708
   KEGG R00549; MetaNetX MNXR103429

5. FMN Adenylyltransferase, EC 2.7.7.2
   ATP + FMN + H+ → FAD + Diphosphate  (cytoplasm)
   Genes: Paeniclostridium_sordellii_R30684__.RAST.CDS.1708 and Paeniclostridium_sordellii_R30684__.RAST.CDS.1708
   Rhea 17240; KEGG R00161; MetaNetX MNXR95501

6. GTP cyclohydrolase II, EC 3.5.4.25
   GTP + 3 H2O → 2,5-Diamino-6-hydroxy-4-(5-phosphoribosylamino)-pyrimidine + Formate + 2 H+ + Diphosphate  (cytoplasm)
   Genes: Paeniclostridium_sordellii_R30684__.RAST.CDS.168
   MetaNetX MNXR2835

7. diaminohydroxyphosphoribosylaminopyrimidine deaminase, EC 3.5.4.26
   2,5-Diamino-6-hydroxy-4-(5-phosphoribosylamino)-pyrimidine + H2O + H+ → 5-Amino-6-(5-phosphoribosylamino)uracil + Ammonium  (cytoplasm)
   Genes: Paeniclostridium_sordellii_R30684__.RAST.CDS.166 and Paeniclostridium_sordellii_R30684__.RAST.CDS.166
   MetaNetX MNXR82287

8. 5-amino-6-(5-phosphoribosylamino)uracil reductase, EC 1.1.1.193
   5-Amino-6-(5-phosphoribosylamino)uracil + H+ + NADPH → 5-Amino-6-(5-phosphoribitylamino)uracil + NADP+  (cytoplasm)
   Genes: Paeniclostridium_sordellii_R30684__.RAST.CDS.166
   MetaNetX MNXR745

9. GTP diphosphokinase, EC 2.7.6.5
   ATP + GTP → AMP + Guanosine 3-diphosphate 5-triphosphate + H+  (cytoplasm)
   Genes: Paeniclostridium_sordellii_R30684__.RAST.CDS.3064 or Paeniclostridium_sordellii_R30684__.RAST.CDS.3342 or Paeniclostridium_sordellii_R30684__.RAST.CDS.2926
   MetaNetX MNXR69192

Genes: Paeniclostridium_sordellii_R30684__.RAST.CDS.166, Paeniclostridium_sordellii_R30684__.RAST.CDS.168, Paeniclostridium_sordellii_R30684__.RAST.CDS.1708, Paeniclostridium_sordellii_R30684__.RAST.CDS.3064, Paeniclostridium_sordellii_R30684__.RAST.CDS.3342, Paeniclostridium_sordellii_R30684__.RAST.CDS.2926, Paeniclostridium_sordellii_R30684__.RAST.CDS.169, Paeniclostridium_sordellii_R30684__.RAST.CDS.167

Subsystem: Vitamin B2 metabolism